A KEGG organism pathway
Organism: Xiphophorus hellerii (green swordtail) (Eukaryotes > Animals > Fishes > other Teleostei)
Projected from a reference pathway through KEGG orthologs, so not all of it need apply to this organism.

## Reactions
* 2-Aminoethylphosphonate => CMP-2-aminoethylphosphonate. CTP + 2-Aminoethylphosphonate <=> Diphosphate + CMP-2-aminoethylphosphonate (R04247, EC 2.7.7.14). Catalysed by ethanolamine-phosphate cytidylyltransferase: pcyt2 (116720758), 116736094.
* CMP-2-aminoethylphosphonate => Diacylglyceryl-2-aminoethylphosphonate. CMP-2-aminoethylphosphonate + 1,2-Diacyl-sn-glycerol <=> CMP + Diacylglyceryl-2-aminoethylphosphonate (R04920, EC 2.7.8.1). Catalysed by ethanolaminephosphotransferase: selenoi (116734504); choline/ethanolamine phosphotransferase: cept1b (116710691).
* N-Trimethyl-2-aminoethylphosphonate => CMP-N-trimethyl-2-aminoethylphosphonate. CTP + N-Trimethyl-2-aminoethylphosphonate <=> Diphosphate + CMP-N-trimethyl-2-aminoethylphosphonate (R02590, EC 2.7.7.15). Catalysed by choline-phosphate cytidylyltransferase: pcyt1b (116711646), pcyt1aa (116721855), 116727953.
* CMP-N-trimethyl-2-aminoethylphosphonate => Diacylglyceryl-N-trimethyl-2-aminoethylphosphonate. CMP-N-trimethyl-2-aminoethylphosphonate + 1,2-Diacyl-sn-glycerol <=> CMP + Diacylglyceryl-N-trimethyl-2-aminoethylphosphonate (R04922, EC 2.7.8.2). Catalysed by diacylglycerol cholinephosphotransferase: chpt1 (116736478); choline/ethanolamine phosphotransferase: cept1b.

## Compounds on the reference map, across all species
Pyruvate; Acetate; Glycine; Formate; Phosphoenolpyruvate; Acetaldehyde; D-Ribose 5-phosphate; D-Ribose 1,5-bisphosphate; Methane; 3-Phosphonopyruvate; Phosphonoacetaldehyde; 2-Aminoethylphosphonate; L-Phosphinothricin; 2-Amino-3-phosphonopropanoate; CMP-2-aminoethylphosphonate; CMP-N-trimethyl-2-aminoethylphosphonate; Diacylglyceryl-2-aminoethylphosphonate; Diacylglyceryl-N-trimethyl-2-aminoethylphosphonate; Lipophosphonoglycan; (2-Amino-1-hydroxyethyl)phosphonate; N-Monomethyl-2-aminoethylphosphonate; N-Dimethyl-2-aminoethylphosphonate; Ceramide 2-aminoethylphosphonate; Phosphonoacetate; Ciliatocholate; 1-Carboxyvinyl carboxyphosphonate; 3-(Hydrohydroxyphosphoryl)pyruvate; 2-Hydroxyethylphosphonate; Hydroxymethylphosphonate; Phosphonoformate; Bialaphos; N-Trimethyl-2-aminoethylphosphonate; Rhizocticin B; 2-Oxo-4-phosphonobutanoate; FR 900098; Formylphosphonate; Rhizocticin A; Phosphonoformyl-CMP; 2-Phosphinomethylmalate; Deamino-alpha-keto-demethylphosphinothricin; N-Acetyldemethylphosphinothricin; N-Acetyldemethylphosphinothricin tripeptide; N-Acetylbialaphos; N-Acetylphosphinothricin; Rhizocticin C; Rhizocticin D; Demethylphosphinothricin; Methylphosphonate; alpha-D-Ribose 1-methylphosphonate 5-triphosphate; alpha-D-Ribose 1-methylphosphonate 5-phosphate; alpha-D-Ribose 1,2-cyclic phosphate 5-phosphate; D-Ribose 2,5-bisphosphate; 3-Phosphinomethylmalate; 2-Acetamidoethylphosphonate; N-Ethylacetamide; (R)-2-(Phosphonomethyl)malate; (1R)-(2-Amino-1-hydroxyethyl)phosphonate

Name of this pathway: Phosphonate and phosphinate metabolism - Xiphophorus hellerii (green swordtail)
KEGG pathway xhe00440
Class: Metabolism > Metabolism of other amino acids

Natural products containing carbon-phosphorous bonds, so-called C-P compounds, are derivatives of phosphonate and phosphinate with substitution of alkyl group for hydrogen of phosphorus-hydrogen bonds. C-P compounds have been found in many organisms, but only protists and bacteria, mostly Actinobacteria, have biosynthetic capacity. A common reaction in the biosynthetic pathway is C-P bond forming reaction from phosphoenolpyruvate (PEP) to phosphonopyruvate (PnPy) catalyzed by PEP phosphomutase. 2-Aminoethylphosphonate (AEP) is the most abundant C-P compound in the natural world. AEP derivatives include phosphonoprotein, phosphonoglycan, and phosphonolipid. Other known C-P compounds are bioactive substances used in medicine (antibiotics) and agriculture (herbicide) such as fosfomycin, FR-33289, rhizocticin, and bialaphos.

## Related pathways
* Glycolysis / Gluconeogenesis; Pentose phosphate pathway; Glycine, serine and threonine metabolism
